A KEGG organism pathway
Organism: Dyella thiooxydans (Prokaryotes > Bacteria > other Gammaproteobacteria > Dyella)
Derived from the reference map by orthology, which does not show that the pathway is active here.

## Reactions
- Palmitoyl-CoA => Hexadecanoic acid. Palmitoyl-CoA + H2O <=> CoA + Hexadecanoic acid (R01274, EC 3.1.2.2, 3.1.2.20, 3.1.2.-). Catalysed by acyl-CoA thioesterase I: ATSB10_21480; acyl-CoA thioesterase II: ATSB10_18120.
- Stearoyl-CoA => Oleoyl-CoA. Stearoyl-CoA + 2 Ferrocytochrome b5 + Oxygen + 2 H+ <=> Oleoyl-CoA + 2 Ferricytochrome b5 + 2 H2O (R02222, EC 1.14.19.1). Catalysed by stearoyl-CoA desaturase (Delta-9 desaturase): ATSB10_02390, ATSB10_26190.
- Palmitoyl-CoA => Palmitoleoyl-CoA. Palmitoyl-CoA + 2 Ferrocytochrome b5 + Oxygen + 2 H+ <=> Palmitoleoyl-CoA + 2 Ferricytochrome b5 + 2 H2O (R12173, EC 1.14.19.1). Catalysed by stearoyl-CoA desaturase (Delta-9 desaturase): ATSB10_02390, ATSB10_26190.

The pathway described above: Biosynthesis of unsaturated fatty acids - Dyella thiooxydans
KEGG pathway dtx01040
Class: Metabolism > Lipid metabolism
